Hyaluronan biosynthesis in Bagarius yarrelli

Class: Glycan biosynthesis. Proteins placed by automatic annotation (unreviewed entries).

Member: hyaluronan synthase (EC 2.4.1.212). Genes: Baya_15029 (A0A556VAL7)
  N-acetyl-beta-D-glucosaminyl-(1->4)-[hyaluronan](n) + UDP-alpha-D-glucuronate = [hyaluronan](n+1) + UDP + H(+) [RHEA:12528]
  [hyaluronan](n) + UDP-N-acetyl-alpha-D-glucosamine = N-acetyl-beta-D-glucosaminyl-(1->4)-[hyaluronan](n) + UDP + H(+) [RHEA:20465]
